One subsystem of EMBL GEMs Devosia insulae DS 56, a genome-scale metabolic model of Devosia insulae DS 56: 19 reactions and 15 genes.
The model file names no subsystems; reactions are grouped by the subsystem or pathway that their identifiers have in BiGG, VMH, KEGG or MetaCyc, so a group may be only a fragment of its pathway.

1. 3-hydroxyisobutyryl-CoA hydrolase, EC 3.1.2.4
   H2O + (S)-3-Hydroxyisobutyryl-CoA -> CoA + H+ + 3-Hydroxy-2-methylpropanoate  (cytosol)

2. 3-hydroxyisobutyrate dehydrogenase, EC 1.1.1.35
   NAD+ + 3-Hydroxy-2-methylpropanoate -> H+ + NADH + (S)-Methylmalonate semialdehyde  (cytosol)
   Genes: WP_069909158.1

3. Acetolactate synthase, EC 2.2.1.6
   H+ + 2 Pyruvate -> (S)-2-Acetolactate + CO2  (cytosol)

4. Ketol-acid reductoisomerase (2,3-dihydroxy-3-methylbutanoate), EC 1.1.1.86
   (R)-2,3-Dihydroxy-3-methylbutanoate + NADP+ <-> (S)-2-Acetolactate + H+ + NADPH  (cytosol)
   Genes: WP_069910480.1

5. Acyl CoA dehydrogenase  isobutyryl CoA, EC 1.3.99.2
   O2 + 2 Isobutyryl-CoA -> 2 H2O + 2 2-Methylprop-2-enoyl-CoA  (cytosol)

6. Dihydroxy-acid dehydratase (2,3-dihydroxy-3-methylbutanoate), EC 4.2.1.9
   (R)-2,3-Dihydroxy-3-methylbutanoate -> 3-Methyl-2-oxobutanoate + H2O  (cytosol)
   Genes: WP_069907706.1 or WP_069907985.1 or WP_069911919.1 or WP_069912486.1

7. 2-isopropylmalate synthase, EC 2.3.3.13
   3-Methyl-2-oxobutanoate + Acetyl-CoA + H2O -> 3-Carboxy-3-hydroxy-4-methylpentanoate + CoA + H+  (cytosol)
   Genes: WP_069908484.1 or WP_069910491.1

8. 2-isopropylmalate hydratase, EC 4.2.1.33
   2-Isopropylmaleate + H2O <-> 3-Carboxy-3-hydroxy-4-methylpentanoate  (cytosol)
   Genes: WP_069909849.1 or (WP_069909849.1 and WP_069910999.1)

9. Valine transaminase, EC 2.6.1.6
   2-Oxoglutarate + L-Valine <-> 3-Methyl-2-oxobutanoate + L-Glutamate  (cytosol)
   Genes: WP_069910526.1 or WP_069911062.1

10. Isoleucine transaminase, EC 2.6.1.42
   2-Oxoglutarate + L-Isoleucine <-> (S)-3-Methyl-2-oxopentanoate + L-Glutamate  (cytosol)
   Genes: WP_069910526.1 or WP_069911062.1

11. Leucine transaminase, EC 2.6.1.67
   2-Oxoglutarate + L-Leucine <-> 4-Methyl-2-oxopentanoate + L-Glutamate  (cytosol)
   Genes: WP_069911062.1

12. Leucine transaminase (irreversible), EC 2.6.1.67
   4-Methyl-2-oxopentanoate + L-Glutamate -> 2-Oxoglutarate + L-Leucine  (cytosol)
   Genes: WP_069910526.1

13. 3-isopropylmalate dehydrogenase, EC 1.1.1.85
   3-Carboxy-2-hydroxy-4-methylpentanoate + NAD+ -> 3-Carboxy-4-methyl-2-oxopentanoate + H+ + NADH  (cytosol)
   Genes: WP_069911002.1

14. 2-Oxo-4-methyl-3-carboxypentanoate decarboxylation, EC 1.1.1.85
   3-Carboxy-4-methyl-2-oxopentanoate + H+ -> 4-Methyl-2-oxopentanoate + CO2  (cytosol)
   Genes: none (spontaneous)

15. 3-isopropylmalate dehydratase, EC 4.2.1.33
   3-Carboxy-2-hydroxy-4-methylpentanoate <-> 2-Isopropylmaleate + H2O  (cytosol)
   Genes: WP_069909849.1 or (WP_069909849.1 and WP_069910999.1)

16. L-threonine deaminase, EC 4.3.1.19
   L-Threonine -> 2-Oxobutanoate + Ammonium  (cytosol)
   Genes: WP_069907991.1 or WP_069909479.1

17. 2-aceto-2-hydroxybutanoate synthase, EC 2.2.1.6
   2-Oxobutanoate + H+ + Pyruvate -> (S)-2-Aceto-2-hydroxybutanoate + CO2  (cytosol)

18. Ketol-acid reductoisomerase (2-Acetolactate), EC 1.1.1.86
   (S)-2-Aceto-2-hydroxybutanoate + H+ + NADPH <-> (R)-2,3-Dihydroxy-3-methylpentanoate + NADP+  (cytosol)
   Genes: WP_069910480.1

19. Dihydroxy-acid dehydratase (2,3-dihydroxy-3-methylpentanoate), EC 4.2.1.9
   (R)-2,3-Dihydroxy-3-methylpentanoate -> (S)-3-Methyl-2-oxopentanoate + H2O  (cytosol)
   Genes: WP_069907706.1 or WP_069907985.1 or WP_069911919.1 or WP_069912486.1

Subsystem: Valine, leucine, and isoleucine metabolism